L-leucine degradation V (oxidative Stickland reaction) in Minicystis rosea
Subsystem of Minicystis-rosea (paromita98/RECONSTRUCTION-OF-GENOME-SCALE-METABOLIC-MODEL), a genome-scale metabolic model of Minicystis rosea. It holds 4 reactions.

1. L-Leucine:2-oxoglutarate aminotransferase (rxn00806_c0), EC 2.6.1.42
   2-Oxoglutarate + L-Leucine <=> L-Glutamate + 4MOP  (cytosol)

2. L-Valine:2-oxoglutarate aminotransferase (rxn00903_c0), EC 2.6.1.42
   2-Oxoglutarate + L-Valine <=> L-Glutamate + 3-Methyl-2-oxobutanoate  (cytosol)

3. L-Isoleucine:2-oxoglutarate aminotransferase (rxn01575_c0), EC 2.6.1.42
   2-Oxoglutarate + L-Isoleucine <=> L-Glutamate + 3MOP  (cytosol)

4. 2-oxobutanoate:ferredoxin 2-oxidoreductase (CoA-propionylating) (rxn05940_c0), EC 1.2.7.1, 1.2.7.2
   CoA + 2-Oxobutyrate + 2 Oxidizedferredoxin => CO2 + H+ + Propionyl-CoA + 2 Reducedferredoxin  (cytosol)